A KEGG organism pathway
Organism: Hymenobacter sublimis (Prokaryotes > Bacteria > Bacteroidota > Hymenobacter)
Projected from a reference pathway through KEGG orthologs, so not all of it need apply to this organism.
Only part of this genome's gene assignments is listed here.

Genes:
rpoN (MWH26_18865): RNA polymerase sigma-54 factor [K03092]

Name of this pathway: Flagellar assembly - Hymenobacter sublimis
KEGG pathway hsb02040
Class: Cellular Processes > Cell motility
